MapMan bin: Redox homeostasis > glutathione-based redox regulation > glutathione S-transferase activities > class zeta glutathione S-transferase
Species: Musa acuminata
Database: MapMan bin assignment (PLAZA 5.0)
Identifier: 10.3.3.1
Parent bin: Redox homeostasis > glutathione-based redox regulation > glutathione S-transferase activities

Genes assigned to this bin (4):
Ma06_g30540, Ma08_g29590, Ma10_g16360, Ma08_g29610
